Lipoprotein biosynthesis (N-acyl transfer) in Corynebacterium phocae

Class: Protein modification. Proteins placed by automatic annotation (unreviewed entries).

Member: apolipoprotein N-acyltransferase (EC 2.3.1.269). Genes: lnt (CPHO_06150, A0A1L7D316)
  N-terminal S-1,2-diacyl-sn-glyceryl-L-cysteinyl-[lipoprotein] + a glycerophospholipid = N-acyl-S-1,2-diacyl-sn-glyceryl-L-cysteinyl-[lipoprotein] + a 2-acyl-sn-glycero-3-phospholipid + H(+) [RHEA:48228]
